XMP biosynthesis via de novo pathway in Vibrio renipiscarius

Class: Purine metabolism. Proteins placed by automatic annotation (unreviewed entries).

Sub-pathway: XMP from IMP
Step 1 of 1: IMP dehydrogenase (EC 1.1.1.205). Genes: guaB (OJ16_02460, A0A0C2P144)
  IMP + NAD(+) + H2O = XMP + NADH + H(+) [RHEA:11708]
